EMBL GEMs Streptococcus marmotae HTS5: Anaplerotic Reactions
Organism: Streptococcus marmotae HTS5
3 reactions and 2 genes.
The model file names no subsystems; reactions are grouped by the subsystem or pathway that their identifiers have in BiGG, VMH, KEGG or MetaCyc, so a group may be only a fragment of its pathway.

1. Inorganic diphosphatase, EC 3.6.1.1
   H2O + Diphosphate → H+ + 2 Phosphate  (cytosol)
   Genes: WP_067088384.1

2. Inorganic triphosphatase, EC 3.6.1.25
   H2O + Inorganic triphosphate → H+ + Phosphate + Diphosphate  (cytosol)

3. Phosphoenolpyruvate carboxylase, EC 4.1.1.31
   CO2 + H2O + Phosphoenolpyruvate → H+ + Oxaloacetate + Phosphate  (cytosol)
   Genes: WP_067089189.1